Organism: Physcomitrium patens
Source: MapMan bin assignment (MapMan store resource 542)

Genes assigned to this bin (3):
- pp3c2_9810v3.1
- pp3c2_9813v3.1
- pp3c14_11220v3.1

MapMan bin: Cellular respiration > oxidative phosphorylation > NADH dehydrogenase complex > module N (electron input) > component NQO2/24kDa
Identifier: 2.4.1.1.2
Parent bin: Cellular respiration > oxidative phosphorylation > NADH dehydrogenase complex > module N (electron input)
